Organism: Mangrovibacter phragmitis. Proteins placed by automatic annotation (unreviewed entries).

Sub-pathway: CDP-diacylglycerol from sn-glycerol 3-phosphate
Step 1 of 3: glycerol-3-phosphate 1-O-acyltransferase (EC 2.3.1.15). Genes: plsB (A9B99_21110, A0A1B7L570)
  sn-glycerol 3-phosphate + an acyl-CoA = a 1-acyl-sn-glycero-3-phosphate + CoA [RHEA:15325]
Step 2 of 3: 1-acylglycerol-3-phosphate O-acyltransferase (EC 2.3.1.51). Genes: A9B99_14110 (A0A1B7KZA4)
  a 1-acyl-sn-glycero-3-phosphate + an acyl-CoA = a 1,2-diacyl-sn-glycero-3-phosphate + CoA [RHEA:19709]
Step 3 of 3: phosphatidate cytidylyltransferase (EC 2.7.7.41). Genes: cdsA (A9B99_10475, A0A1B7L383)
  a 1,2-diacyl-sn-glycero-3-phosphate + CTP + H(+) = a CDP-1,2-diacyl-sn-glycerol + diphosphate [RHEA:16229]

Pathway: CDP-diacylglycerol biosynthesis (phospholipid metabolism) in Mangrovibacter phragmitis.
